Organism: Pseudogymnoascus destructans 20631-21. Proteins placed by automatic annotation (unreviewed entries).

Member: pyridoxal 5'-phosphate synthase (glutamine hydrolyzing) (EC 4.3.3.6). Genes: GMDG_00845 (L8GCM1)
  aldehydo-D-ribose 5-phosphate + D-glyceraldehyde 3-phosphate + L-glutamine = pyridoxal 5'-phosphate + L-glutamate + phosphate + 3 H2O + H(+) [RHEA:31507]

Pathway: pyridoxal 5'-phosphate biosynthesis (cofactor biosynthesis) in Pseudogymnoascus destructans 20631-21.
